# Riboflavin metabolism - Drosophila grimshawi
KEGG pathway dgr00740
Organism: Drosophila grimshawi (Eukaryotes > Animals > Insects > Diptera)
The steps and any description are KEGG's general ones. This genome's genes are matched to them by orthology.
Class: Metabolism > Metabolism of cofactors and vitamins

## Reactions
Riboflavin => FMN. ATP + Riboflavin <=> ADP + FMN (R00549, EC 2.7.1.26). Catalysed by riboflavin kinase: Rfk (6563685).
FMN => FAD. ATP + FMN <=> Diphosphate + FAD (R00161, EC 2.7.7.2). Catalysed by FAD synthetase: Flad1 (6569223).
FMN => Riboflavin. FMN + H2O <=> Riboflavin + Orthophosphate (R00548, EC 3.1.3.2). Catalysed by low molecular weight phosphotyrosine protein phosphatase: Argp (6569896), 6569897, 6569898; lysosomal acid phosphatase: Acph-1 (6567582), 6568630.
Riboflavin => Reduced riboflavin. Reduced riboflavin + NADP+ <=> Riboflavin + NADPH + H+ (R05707, EC 1.5.1.30). Catalysed by biliverdin reductase / flavin reductase: 6568432.
FAD => FADH2. FAD + NADPH + H+ <=> FADH2 + NADP+ (R09520, EC 1.5.1.30). Catalysed by biliverdin reductase / flavin reductase: 6568432.
